MapMan bin: Carbohydrate metabolism > starch metabolism > granule initiation > initiation factor (MRC/PII1)
Species: Trochodendron aralioides
Database: MapMan bin assignment (PLAZA 5.0)
Identifier: 3.2.1.3
Parent bin: Carbohydrate metabolism > starch metabolism > granule initiation

Genes assigned to this bin (2):
- TAR625G1222
- TAR636G3563
